A KEGG organism pathway
Organism: Acinetobacter wuhouensis (Prokaryotes > Bacteria > other Gammaproteobacteria > Acinetobacter)
Projected from a reference pathway through KEGG orthologs, so not all of it need apply to this organism.

Reactions
L-Tyrosine => L-Tyrosyl-tRNA(Tyr). ATP + L-Tyrosine + tRNA(Tyr) <=> AMP + Diphosphate + L-Tyrosyl-tRNA(Tyr) (R02918, EC 6.1.1.1). Catalysed by tyrosyl-tRNA synthetase: BEN71_00725.
L-Alanine => L-Alanyl-tRNA. ATP + L-Alanine + tRNA(Ala) <=> AMP + Diphosphate + L-Alanyl-tRNA (R03038, EC 6.1.1.7). Catalysed by alanyl-tRNA synthetase: BEN71_08285.
L-Arginine => L-Arginyl-tRNA(Arg). ATP + L-Arginine + tRNA(Arg) <=> AMP + Diphosphate + L-Arginyl-tRNA(Arg) (R03646, EC 6.1.1.19). Catalysed by arginyl-tRNA synthetase: BEN71_18085.
L-Asparaginyl-tRNA(Asn) => L-Aspartyl-tRNA(Asn). L-Asparaginyl-tRNA(Asn) + L-Glutamate + Orthophosphate + ADP <=> L-Aspartyl-tRNA(Asn) + L-Glutamine + ATP + H2O (R04212, EC 6.3.5.6). Catalysed by aspartyl-tRNA(Asn)/glutamyl-tRNA(Gln) amidotransferase subunit A: gatA (BEN71_05130); aspartyl-tRNA(Asn)/glutamyl-tRNA(Gln) amidotransferase subunit B: gatB (BEN71_05125); aspartyl-tRNA(Asn)/glutamyl-tRNA(Gln) amidotransferase subunit C: gatC (BEN71_05135).
L-Cysteine => L-Cysteinyl-tRNA(Cys). ATP + L-Cysteine + tRNA(Cys) <=> AMP + Diphosphate + L-Cysteinyl-tRNA(Cys) (R03650, EC 6.1.1.16). Catalysed by cysteinyl-tRNA synthetase: BEN71_07980.
L-Glutamine => Glutaminyl-tRNA. ATP + L-Glutamine + tRNA(Gln) <=> AMP + Diphosphate + Glutaminyl-tRNA (R03652, EC 6.1.1.18). Catalysed by glutaminyl-tRNA synthetase: BEN71_10730.
Glutaminyl-tRNA => L-Glutamyl-tRNA(Gln). Glutaminyl-tRNA + L-Glutamate + Orthophosphate + ADP <=> L-Glutamyl-tRNA(Gln) + L-Glutamine + ATP + H2O (R03905, EC 6.3.5.7). Catalysed by aspartyl-tRNA(Asn)/glutamyl-tRNA(Gln) amidotransferase subunit A: gatA; aspartyl-tRNA(Asn)/glutamyl-tRNA(Gln) amidotransferase subunit B: gatB; aspartyl-tRNA(Asn)/glutamyl-tRNA(Gln) amidotransferase subunit C: gatC.
Glycine => Glycyl-tRNA(Gly). ATP + Glycine + tRNA(Gly) <=> AMP + Diphosphate + Glycyl-tRNA(Gly) (R03654, EC 6.1.1.14). Catalysed by glycyl-tRNA synthetase alpha chain: glyQ (BEN71_02605); glycyl-tRNA synthetase beta chain: BEN71_02600.
L-Histidine => L-Histidyl-tRNA(His). ATP + L-Histidine + tRNA(His) <=> AMP + Diphosphate + L-Histidyl-tRNA(His) (R03655, EC 6.1.1.21). Catalysed by histidyl-tRNA synthetase: BEN71_16075.
L-Isoleucine => L-Isoleucyl-tRNA(Ile). ATP + L-Isoleucine + tRNA(Ile) <=> AMP + Diphosphate + L-Isoleucyl-tRNA(Ile) (R03656, EC 6.1.1.5). Catalysed by isoleucyl-tRNA synthetase: BEN71_00900.
L-Leucine => L-Leucyl-tRNA. ATP + L-Leucine + tRNA(Leu) <=> AMP + Diphosphate + L-Leucyl-tRNA (R03657, EC 6.1.1.4). Catalysed by leucyl-tRNA synthetase: BEN71_16150.
L-Lysine => L-Lysyl-tRNA. ATP + L-Lysine + tRNA(Lys) <=> AMP + Diphosphate + L-Lysyl-tRNA (R03658, EC 6.1.1.6). Catalysed by lysyl-tRNA synthetase, class II: lysS (BEN71_13865).
L-Methionine => L-Methionyl-tRNA. ATP + L-Methionine + tRNA(Met) <=> AMP + Diphosphate + L-Methionyl-tRNA (R03659, EC 6.1.1.10). Catalysed by methionyl-tRNA synthetase: BEN71_15025.
L-Methionyl-tRNA + 10-Formyltetrahydrofolate <=> Tetrahydrofolate + N-Formylmethionyl-tRNA (R03940, EC 2.1.2.9). Catalysed by methionyl-tRNA formyltransferase: BEN71_00835.
L-Phenylalanine => L-Phenylalanyl-tRNA(Phe). ATP + L-Phenylalanine + tRNA(Phe) <=> AMP + Diphosphate + L-Phenylalanyl-tRNA(Phe) (R03660, EC 6.1.1.20). Catalysed by phenylalanyl-tRNA synthetase alpha chain: BEN71_04070; phenylalanyl-tRNA synthetase beta chain: BEN71_04075.
L-Proline => L-Prolyl-tRNA(Pro). ATP + L-Proline + tRNA(Pro) <=> AMP + Diphosphate + L-Prolyl-tRNA(Pro) (R03661, EC 6.1.1.15). Catalysed by prolyl-tRNA synthetase: BEN71_14895.
L-Serine => L-Seryl-tRNA(Ser). ATP + L-Serine + tRNA(Ser) <=> AMP + Diphosphate + L-Seryl-tRNA(Ser) (R03662, EC 6.1.1.11). Catalysed by seryl-tRNA synthetase: BEN71_14000.
L-Threonine => L-Threonyl-tRNA(Thr). ATP + L-Threonine + tRNA(Thr) <=> AMP + Diphosphate + L-Threonyl-tRNA(Thr) (R03663, EC 6.1.1.3). Catalysed by threonyl-tRNA synthetase: BEN71_03990.
L-Tryptophan => L-Tryptophanyl-tRNA(Trp). ATP + L-Tryptophan + tRNA(Trp) <=> AMP + Diphosphate + L-Tryptophanyl-tRNA(Trp) (R03664, EC 6.1.1.2). Catalysed by tryptophanyl-tRNA synthetase: trpS (BEN71_13860).
L-Valine => L-Valyl-tRNA(Val). ATP + L-Valine + tRNA(Val) <=> AMP + Diphosphate + L-Valyl-tRNA(Val) (R03665, EC 6.1.1.9). Catalysed by valyl-tRNA synthetase: BEN71_14110.
L-Aspartate => L-Aspartyl-tRNA(Asp). tRNA(Asp) + L-Aspartate + ATP <=> L-Aspartyl-tRNA(Asp) + Diphosphate + AMP (R05577, EC 6.1.1.12). Catalysed by aspartyl-tRNA synthetase: BEN71_03915.
L-Glutamate => L-Glutamyl-tRNA(Glu). tRNA(Glu) + L-Glutamate + ATP <=> L-Glutamyl-tRNA(Glu) + Diphosphate + AMP (R05578, EC 6.1.1.17). Catalysed by glutamyl-tRNA synthetase: BEN71_17325.
L-Serine => L-Seryl-tRNA(Sec). ATP + L-Serine + tRNA(Sec) <=> AMP + Diphosphate + L-Seryl-tRNA(Sec) (R08218, EC 6.1.1.11). Catalysed by seryl-tRNA synthetase: BEN71_14000.

Other genes on the map
BEN71_00780: tRNA-Ala [K14218]
BEN71_03285: tRNA-Ala [K14218]
BEN71_04370: tRNA-Ala [K14218]
BEN71_11815: tRNA-Ala [K14218]
BEN71_15755: tRNA-Ala [K14218]
BEN71_17330: tRNA-Ala [K14218]
BEN71_17845: tRNA-Ala [K14218]
BEN71_18815: tRNA-Ala [K14218]
BEN71_04325: tRNA-Arg [K14219]
BEN71_05035: tRNA-Arg [K14219]
BEN71_06610: tRNA-Arg [K14219]
BEN71_11140: tRNA-Arg [K14219]
BEN71_16375: tRNA-Arg [K14219]
BEN71_16415: tRNA-Arg [K14219]
BEN71_16420: tRNA-Arg [K14219]
BEN71_05560: tRNA-Asn [K14220]
BEN71_05570: tRNA-Asn [K14220]
BEN71_05575: tRNA-Asn [K14220]
BEN71_13230: tRNA-Asn [K14220]
BEN71_14805: tRNA-Asp [K14221]
BEN71_14815: tRNA-Asp [K14221]
BEN71_14825: tRNA-Asp [K14221]
BEN71_14830: tRNA-Asp [K14221]
BEN71_05415: tRNA-Cys [K14222]
BEN71_05255: tRNA-Gln [K14223]
BEN71_05260: tRNA-Gln [K14223]
BEN71_05265: tRNA-Gln [K14223]
BEN71_05270: tRNA-Gln [K14223]
BEN71_05680: tRNA-Glu [K14224]
BEN71_05685: tRNA-Glu [K14224]
BEN71_05695: tRNA-Glu [K14224]
BEN71_05710: tRNA-Glu [K14224]
BEN71_17335: tRNA-Glu [K14224]
BEN71_01740: tRNA-Gly [K14225]
BEN71_18260: tRNA-Gly [K14225]
BEN71_18265: tRNA-Gly [K14225]
BEN71_18270: tRNA-Gly [K14225]
BEN71_04330: tRNA-His [K14226]
BEN71_00775: tRNA-Ile [K14227]
BEN71_03280: tRNA-Ile [K14227]
BEN71_04365: tRNA-Ile [K14227]
BEN71_11820: tRNA-Ile [K14227]
BEN71_15760: tRNA-Ile [K14227]
BEN71_17850: tRNA-Ile [K14227]
BEN71_18820: tRNA-Ile [K14227]
BEN71_02155: tRNA-Leu [K14228]
BEN71_03715: tRNA-Leu [K14228]
BEN71_05375: tRNA-Leu [K14228]
BEN71_05410: tRNA-Leu [K14228]
BEN71_12470: tRNA-Leu [K14228]
BEN71_12480: tRNA-Leu [K14228]
BEN71_02645: tRNA-Lys [K14229]
BEN71_02650: tRNA-Lys [K14229]
BEN71_02655: tRNA-Lys [K14229]
BEN71_02160: tRNA-Met [K14230]
BEN71_02165: tRNA-Met [K14230]
BEN71_02170: tRNA-Met [K14230]
BEN71_05365: tRNA-Met [K14230]
BEN71_12135: tRNA-Met [K14230]
BEN71_13720: tRNA-Met [K14230]
BEN71_17425: tRNA-Phe [K14231]
BEN71_17430: tRNA-Phe [K14231]
BEN71_04320: tRNA-Pro [K14232]
BEN71_04335: tRNA-Pro [K14232]
BEN71_01615: tRNA-Ser [K14233]
BEN71_05765: tRNA-Ser [K14233]
BEN71_06285: tRNA-Ser [K14233]
BEN71_16425: tRNA-Ser [K14233]
BEN71_01595: tRNA-Thr [K14234]
BEN71_01730: tRNA-Thr [K14234]
BEN71_01745: tRNA-Thr [K14234]
BEN71_01755: tRNA-Trp [K14235]
BEN71_12475: tRNA-Trp [K14235]
BEN71_01735: tRNA-Tyr [K14236]
BEN71_08190: tRNA-Val [K14237]
BEN71_14800: tRNA-Val [K14237]
BEN71_14810: tRNA-Val [K14237]
BEN71_14820: tRNA-Val [K14237]
BEN71_14835: tRNA-Val [K14237]

Name of this pathway: Aminoacyl-tRNA biosynthesis - Acinetobacter wuhouensis
KEGG pathway awu00970
Class: Genetic Information Processing > Translation
